# Protein homeostasis > ubiquitin-proteasome system > 26S proteasome > 20S core particle > alpha-type components > component alpha type-6

Organism: Cardamine hirsuta
Source: MapMan bin assignment (PLAZA 5.0)

Genes assigned to this bin (2):
- CARHR181760
- CARHR036800

Identifier: 19.2.5.1.1.6
Parent bin: Protein homeostasis > ubiquitin-proteasome system > 26S proteasome > 20S core particle > alpha-type components
